A KEGG organism pathway
Organism: Rhizophagus irregularis (Eukaryotes > Fungi > Fungi incertae sedis > Mucoromycota)
Projected from a reference pathway through KEGG orthologs, so not all of it need apply to this organism.

Genes:
- OCT59_022453: DNA polymerase delta subunit 2 [K02328]
- OCT59_018381: uncharacterized protein [K03010; EC 2.7.7.6]
- OCT59_008117: DNA polymerase delta subunit 4 [K03505]
- OCT59_022747: DNA polymerase delta subunit 4 [K03505]
- OCT59_021479: proliferating cell nuclear antigen [K04802]
- OCT59_001870: replication factor A1 [K07466]
- OCT59_025110: replication factor A2 [K10739]
- OCT59_029751: replication factor A3 [K10740]
- OCT59_018542: DNA ligase 1 [K10747; EC 6.5.1.1, 6.5.1.6, 6.5.1.7]
- OCT59_028204: replication factor C subunit 1 [K10754]
- OCT59_014976: uncharacterized protein [K10755]
- OCT59_021735: uncharacterized protein [K10755]
- OCT59_010791: uncharacterized protein [K10756]
- OCT59_019526: uncharacterized protein [K10756]
- OCT59_005111: uncharacterized protein [K10838]
- OCT59_008142: uncharacterized protein [K10840]
- OCT59_008264: uncharacterized protein [K10842]
- OCT59_011027: DNA-dependent ATPase of the nucleotide excision repair factor 4 complex [K10844; EC 5.6.2.3]

Name of this pathway: Nucleotide excision repair - Rhizophagus irregularis
KEGG pathway rie03420
Class: Genetic Information Processing > Replication and repair

Nucleotide excision repair (NER) is a mechanism to recognize and repair bulky DNA damage caused by compounds, environmental carcinogens, and exposure to UV-light. In humans hereditary defects in the NER pathway are linked to at least three diseases: xeroderma pigmentosum (XP), Cockayne syndrome (CS), and trichothiodystrophy (TTD). The repair of damaged DNA involves at least 30 polypeptides within two different sub-pathways of NER known as transcription-coupled repair (TCR-NER) and global genome repair (GGR-NER). TCR refers to the expedited repair of lesions located in the actively transcribed strand of genes by RNA polymerase II (RNAP II). In GGR-NER the first step of damage recognition involves XPC-hHR23B complex together with XPE complex (in prokaryotes, uvrAB complex). The following steps of GGR-NER and TCR-NER are similar.
